Nutrient uptake > sulfur assimilation > sulfate assimilation > (phospho)adenosine phosphosulfate reductase (APR)
Chlamydomonas reinhardtii, MapMan bin assignment (PLAZA 5.0)

Identifier: 25.2.1.3
Parent bin: Nutrient uptake > sulfur assimilation > sulfate assimilation

Genes assigned to this bin (1):
- CHLRE_12g517150v5 (uncharacterized protein)
